Organism: Maritimibacter fusiformis. Proteins placed by automatic annotation (unreviewed entries).

Member: tRNA (guanine(46)-N(7))-methyltransferase (EC 2.1.1.33). Genes: trmB (FVF75_13195, A0A5D0RI26)
  guanosine(46) in tRNA + S-adenosyl-L-methionine = N(7)-methylguanosine(46) in tRNA + S-adenosyl-L-homocysteine [RHEA:42708]

Pathway: N(7)-methylguanine-tRNA biosynthesis (trna modification) in Maritimibacter fusiformis.
